Terpenoid backbone biosynthesis - Pseudomonas cremoricolorata
KEGG pathway psw00900
Organism: Pseudomonas cremoricolorata (Prokaryotes > Bacteria > other Gammaproteobacteria > Pseudomonas)
Derived from the reference map by orthology, which does not show that the pathway is active here.
Class: Metabolism > Metabolism of terpenoids and polyketides

Terpenoids, also known as isoprenoids, are a large class of natural products consisting of isoprene (C5) units. There are two biosynthetic pathways, the mevalonate pathway and the non-mevalonate pathway or the MEP/DOXP pathway, for the terpenoid building blocks: isopentenyl diphosphate (IPP) and dimethylallyl diphosphate (DMAPP). The action of prenyltransferases then generates higher-order building blocks: geranyl diphosphate (GPP), farsenyl diphosphate (FPP), and geranylgeranyl diphosphate (GGPP), which are the precursors of monoterpenoids (C10), sesquiterpenoids (C15), and diterpenoids (C20), respectively. Condensation of these building blocks gives rise to the precursors of sterols (C30) and carotenoids (C40). The MEP/DOXP pathway is absent in higher animals and fungi, but in green plants the MEP/DOXP and mevalonate pathways co-exist in separate cellular compartments. The MEP/DOXP pathway, operating in the plastids, is responsible for the formation of essential oil monoterpenes and linalyl acetate, some sesquiterpenes, diterpenes, and carotenoids and phytol. The mevalonate pathway, operating in the cytosol, gives rise to triterpenes, sterols, and most sesquiterpenes.

C5 isoprenoid biosynthesis, non-mevalonate pathway (module M00096, complete in this genome)
1. D-Glyceraldehyde 3-phosphate + Pyruvate <=> 1-Deoxy-D-xylulose 5-phosphate. Pyruvate + D-Glyceraldehyde 3-phosphate <=> 1-Deoxy-D-xylulose 5-phosphate + CO2 (R05636, EC 2.2.1.7). Catalysed by 1-deoxy-D-xylulose-5-phosphate synthase: LK03_08060.
2. 1-Deoxy-D-xylulose 5-phosphate => 2-C-Methyl-D-erythritol 4-phosphate. 2-C-Methyl-D-erythritol 4-phosphate + NADP+ <=> 1-Deoxy-D-xylulose 5-phosphate + NADPH + H+ (R05688, EC 1.1.1.267). Catalysed by 1-deoxy-D-xylulose-5-phosphate reductoisomerase: LK03_10960.
3. 2-C-Methyl-D-erythritol 4-phosphate => 4-(Cytidine 5'-diphospho)-2-C-methyl-D-erythritol. 2-C-Methyl-D-erythritol 4-phosphate + CTP <=> 4-(Cytidine 5'-diphospho)-2-C-methyl-D-erythritol + Diphosphate (R05633, EC 2.7.7.60). Catalysed by 2-C-methyl-D-erythritol 4-phosphate cytidylyltransferase: ispD (LK03_11035).
4. 4-(Cytidine 5'-diphospho)-2-C-methyl-D-erythritol => 2-Phospho-4-(cytidine 5'-diphospho)-2-C-methyl-D-erythritol. 4-(Cytidine 5'-diphospho)-2-C-methyl-D-erythritol + ATP <=> 2-Phospho-4-(cytidine 5'-diphospho)-2-C-methyl-D-erythritol + ADP (R05634, EC 2.7.1.148). Catalysed by 4-diphosphocytidyl-2-C-methyl-D-erythritol kinase: LK03_09290.
5. 2-Phospho-4-(cytidine 5'-diphospho)-2-C-methyl-D-erythritol => 2-C-Methyl-D-erythritol 2,4-cyclodiphosphate. 2-Phospho-4-(cytidine 5'-diphospho)-2-C-methyl-D-erythritol <=> 2-C-Methyl-D-erythritol 2,4-cyclodiphosphate + CMP (R05637, EC 4.6.1.12). Catalysed by 2-C-methyl-D-erythritol 2,4-cyclodiphosphate synthase: ispF (LK03_11055).
6. 2-C-Methyl-D-erythritol 2,4-cyclodiphosphate => 1-Hydroxy-2-methyl-2-butenyl 4-diphosphate. 2-C-Methyl-D-erythritol 2,4-cyclodiphosphate + 2 Reduced ferredoxin <=> 1-Hydroxy-2-methyl-2-butenyl 4-diphosphate + H2O + 2 Oxidized ferredoxin (R08689, EC 1.17.7.1). Catalysed by (E)-4-hydroxy-3-methylbut-2-enyl-diphosphate synthase: LK03_01885. Alternatively: 1-Hydroxy-2-methyl-2-butenyl 4-diphosphate + H2O + Oxidized flavodoxin <=> 2-C-Methyl-D-erythritol 2,4-cyclodiphosphate + Reduced flavodoxin (R10859, EC 1.17.7.3). Catalysed by (E)-4-hydroxy-3-methylbut-2-enyl-diphosphate synthase: LK03_01885.
7. 1-Hydroxy-2-methyl-2-butenyl 4-diphosphate => Isopentenyl diphosphate. 1-Hydroxy-2-methyl-2-butenyl 4-diphosphate + 2 Reduced ferredoxin + 2 H+ <=> Isopentenyl diphosphate + 2 Oxidized ferredoxin + H2O (R05884, EC 1.17.7.4). Catalysed by 4-hydroxy-3-methylbut-2-en-1-yl diphosphate reductase: ispH (LK03_02335).
8. Isopentenyl diphosphate <=> Dimethylallyl diphosphate (R01123, EC 5.3.3.2). Catalysed by isopentenyl-diphosphate Delta-isomerase: LK03_17195.

C10-C20 isoprenoid biosynthesis, bacteria (module M00364, complete in this genome)
1. Dimethylallyl diphosphate + Isopentenyl diphosphate => Geranyl diphosphate. Dimethylallyl diphosphate + Isopentenyl diphosphate <=> Diphosphate + Geranyl diphosphate (R01658, EC 2.5.1.1). Catalysed by geranylgeranyl diphosphate synthase, type II: LK03_08065.
2. Geranyl diphosphate + Isopentenyl diphosphate => trans,trans-Farnesyl diphosphate. Geranyl diphosphate + Isopentenyl diphosphate <=> Diphosphate + trans,trans-Farnesyl diphosphate (R02003, EC 2.5.1.10). Catalysed by geranylgeranyl diphosphate synthase, type II: LK03_08065.
3. trans,trans-Farnesyl diphosphate + Isopentenyl diphosphate => Geranylgeranyl diphosphate. trans,trans-Farnesyl diphosphate + Isopentenyl diphosphate <=> Diphosphate + Geranylgeranyl diphosphate (R02061, EC 2.5.1.29). Catalysed by geranylgeranyl diphosphate synthase, type II: LK03_08065.

Further reactions
  Acetyl-CoA <=> Acetoacetyl-CoA. 2 Acetyl-CoA <=> CoA + Acetoacetyl-CoA (R00238, EC 2.3.1.9). Catalysed by acetyl-CoA C-acetyltransferase: LK03_14335, LK03_09680, LK03_08665.
  trans-Anhydromevalonate 5-phosphate => Isopentenyl phosphate. trans-Anhydromevalonate 5-phosphate <=> Isopentenyl phosphate + CO2 (R12895, EC 4.1.1.126). Catalysed by flavin prenyltransferase: LK03_08175.
  1-Hydroxy-2-methyl-2-butenyl 4-diphosphate => Dimethylallyl diphosphate. Dimethylallyl diphosphate + 2 Oxidized ferredoxin + H2O <=> 1-Hydroxy-2-methyl-2-butenyl 4-diphosphate + 2 Reduced ferredoxin + 2 H+ (R08210, EC 1.17.7.4). Catalysed by 4-hydroxy-3-methylbut-2-en-1-yl diphosphate reductase: ispH.
  trans,trans-Farnesyl diphosphate => di-trans,poly-cis-Undecaprenyl diphosphate. trans,trans-Farnesyl diphosphate + 8 Isopentenyl diphosphate <=> di-trans,poly-cis-Undecaprenyl diphosphate + 8 Diphosphate (R06447, EC 2.5.1.31). Catalysed by undecaprenyl diphosphate synthase: LK03_10950.
  trans,trans-Farnesyl diphosphate => all-trans-Octaprenyl diphosphate. trans,trans-Farnesyl diphosphate + 5 Isopentenyl diphosphate <=> all-trans-Octaprenyl diphosphate + 5 Diphosphate (R09248, EC 2.5.1.90). Catalysed by octaprenyl-diphosphate synthase: LK03_09070.

Compounds on the reference map, across all species
Pyruvate; Acetyl-CoA; D-Glyceraldehyde 3-phosphate; Isopentenyl diphosphate; Dimethylallyl diphosphate; Acetoacetyl-CoA; Geranyl diphosphate; Geranylgeranyl diphosphate; (S)-3-Hydroxy-3-methylglutaryl-CoA; (R)-Mevalonate; trans,trans-Farnesyl diphosphate; (R)-5-Phosphomevalonate; (2E,6E)-Farnesol; (R)-5-Diphosphomevalonate; all-trans-Hexaprenyl diphosphate; cis-1,4-Polyisoprene; 2-trans,6-trans-Farnesal; all-trans-Nonaprenyl diphosphate; all-trans-Octaprenyl diphosphate; all-trans-Heptaprenyl diphosphate; Protein C-terminal S-farnesyl-L-cysteine; di-trans,poly-cis-Undecaprenyl diphosphate; Protein C-terminal S-farnesyl-L-cysteine methyl ester; Phytyl diphosphate; ditrans,polycis-Polyprenyl diphosphate; Polyprenol; 2-C-Methyl-D-erythritol 4-phosphate; 4-(Cytidine 5'-diphospho)-2-C-methyl-D-erythritol; 2-Phospho-4-(cytidine 5'-diphospho)-2-C-methyl-D-erythritol; 1-Deoxy-D-xylulose 5-phosphate; 2-C-Methyl-D-erythritol 2,4-cyclodiphosphate; 1-Hydroxy-2-methyl-2-butenyl 4-diphosphate; Isoprene; 2-cis,6-trans-Farnesyl diphosphate; all-trans-Decaprenyl diphosphate; trans,octacis-Decaprenyl diphosphate; Farnesylcysteine; 2-cis,6-cis-Farnesyl diphosphate; tritrans,heptacis-Undecaprenyl diphosphate; trans,polycis-Polyprenyl diphosphate; S-Farnesyl protein; trans,trans-Farnesyl phosphate; Isopentenyl phosphate; (R)-Mevalonate 3-phosphate; (R)-Mevalonate 3,5-bisphosphate; trans-Anhydromevalonate 5-phosphate

Modules complete in this genome
  C10-C20 isoprenoid biosynthesis, bacteria (M00364)
  C5 isoprenoid biosynthesis, non-mevalonate pathway (M00096)

Related pathways
  Glycolysis / Gluconeogenesis; Ubiquinone and other terpenoid-quinone biosynthesis; Cysteine and methionine metabolism; Carotenoid biosynthesis
